# Tyrosine metabolism - Candidatus Nitrosocaldus cavascurensis
KEGG pathway ncv00350
Organism: Candidatus Nitrosocaldus cavascurensis (Prokaryotes > Archaea > Nitrososphaerota > Nitrosocaldus)
The steps and any description are KEGG's general ones. This genome's genes are matched to them by orthology.
Class: Metabolism > Amino acid metabolism

Reactions
* L-Tyrosine <=> 3-(4-Hydroxyphenyl)pyruvate. L-Tyrosine + 2-Oxoglutarate <=> 3-(4-Hydroxyphenyl)pyruvate + L-Glutamate (R00734, EC 2.6.1.1, 2.6.1.9). Catalysed by aspartate aminotransferase: aspC (NCAV_0382); histidinol-phosphate aminotransferase: hisC (NCAV_0183).
* 3,4-Dihydroxyphenylethyleneglycol <=> 3,4-Dihydroxymandelaldehyde. 3,4-Dihydroxyphenylethyleneglycol + NAD+ <=> 3,4-Dihydroxymandelaldehyde + NADH + H+ (R04880, EC 1.1.1.1). Catalysed by alcohol dehydrogenase, propanol-preferring: adh (NCAV_0201), adhP (NCAV_1789).
